Organism: Mikania micrantha. Proteins placed by automatic annotation (unreviewed entries).

Member: prostaglandin-E synthase (EC 5.3.99.3). Genes: E3N88_40187 (A0A5N6LLV5), E3N88_11764 (A0A5N6P6M1), E3N88_13309 (A0A5N6P842)
  prostaglandin H2 = prostaglandin E2 [RHEA:12893]
  prostaglandin H2 = (12S)-hydroxy-(5Z,8E,10E)-heptadecatrienoate + malonaldehyde [RHEA:48644]

Pathway: prostaglandin biosynthesis (lipid metabolism) in Mikania micrantha.
